Organism: Dorea formicigenerans ATCC 27755, genome GCF_025150245.1 (Clostridia); 4 of 4 orthologous groups of one pathway present.

- SerA, Phosphoglycerate dehydrogenase (COG0111; EC 1.1.1.95): NQ560_RS08885 (WP_005331141.1, 387 aa), NQ560_RS13720 (WP_005330881.1, 318 aa)
- SerC, Phosphoserine aminotransferase (COG1932; EC 2.6.1.52): NQ560_RS08890 (WP_005331142.1, 360 aa)
- SerB, Phosphoserine phosphatase (COG0560; EC 3.1.3.3): NQ560_RS12250 (WP_040015516.1, 200 aa)
- GlyA, Glycine/serine hydroxymethyltransferase (COG0112; EC 2.1.2.1): NQ560_RS00190 (WP_040015547.1, 413 aa), NQ560_RS06080 (WP_005331643.1, 411 aa)

Pathway or system: Serine biosynthesis.
